IMP biosynthesis via de novo pathway in Cellulomonas hominis

Class: Purine metabolism. Proteins placed by automatic annotation (unreviewed entries).

Sub-pathway: IMP from 5-formamido-1-(5-phospho-D-ribosyl)imidazole-4-carboxamide
Step 1 of 1: IMP cyclohydrolase (EC 3.5.4.10); phosphoribosylaminoimidazolecarboxamide formyltransferase (EC 2.1.2.3). Genes: purH (CHO01_18260, A0A511FBR6)
  IMP + H2O = 5-formamido-1-(5-phospho-D-ribosyl)imidazole-4-carboxamide [RHEA:18445]
  (6R)-10-formyltetrahydrofolate + 5-amino-1-(5-phospho-beta-D-ribosyl)imidazole-4-carboxamide = 5-formamido-1-(5-phospho-D-ribosyl)imidazole-4-carboxamide + (6S)-5,6,7,8-tetrahydrofolate [RHEA:22192]

Sub-pathway: N(1)-(5-phospho-D-ribosyl)glycinamide from 5-phospho-alpha-D-ribose 1-diphosphate
Step 1 of 2: amidophosphoribosyltransferase (EC 2.4.2.14). Genes: purF (CHO01_03290, A0A511F7M2)
  5-phospho-beta-D-ribosylamine + L-glutamate + diphosphate = 5-phospho-alpha-D-ribose 1-diphosphate + L-glutamine + H2O [RHEA:14905]
Step 2 of 2: phosphoribosylamine--glycine ligase (EC 6.3.4.13). Genes: purD (CHO01_03850, A0A511F7K1)
  5-phospho-beta-D-ribosylamine + glycine + ATP = N(1)-(5-phospho-beta-D-ribosyl)glycinamide + ADP + phosphate + H(+) [RHEA:17453]

Sub-pathway: N(2)-formyl-N(1)-(5-phospho-D-ribosyl)glycinamide from N(1)-(5-phospho-D-ribosyl)glycinamide (10-formyl THF route)
Step 1 of 1: phosphoribosylglycinamide formyltransferase 1 (EC 2.1.2.2). Genes: purN (CHO01_18270, A0A511FBS2)
  N(1)-(5-phospho-beta-D-ribosyl)glycinamide + (6R)-10-formyltetrahydrofolate = N(2)-formyl-N(1)-(5-phospho-beta-D-ribosyl)glycinamide + (6S)-5,6,7,8-tetrahydrofolate + H(+) [RHEA:15053]

Sub-pathway: N(2)-formyl-N(1)-(5-phospho-D-ribosyl)glycinamide from N(1)-(5-phospho-D-ribosyl)glycinamide (formate route)
Step 1 of 1: phosphoribosylglycinamide formyltransferase 2 (EC 6.3.1.21). Genes: purT (CHO01_03950, A0A511F7L6)
  N(1)-(5-phospho-beta-D-ribosyl)glycinamide + formate + ATP = N(2)-formyl-N(1)-(5-phospho-beta-D-ribosyl)glycinamide + ADP + phosphate + H(+) [RHEA:24829]

Sub-pathway: 5-amino-1-(5-phospho-D-ribosyl)imidazole from N(2)-formyl-N(1)-(5-phospho-D-ribosyl)glycinamide
Step 1 of 2: phosphoribosylformylglycinamidine synthase (EC 6.3.5.3). Genes: purL (CHO01_03340, A0A511FBP8)
  N(2)-formyl-N(1)-(5-phospho-beta-D-ribosyl)glycinamide + L-glutamine + ATP + H2O = 2-formamido-N(1)-(5-O-phospho-beta-D-ribosyl)acetamidine + L-glutamate + ADP + phosphate + H(+) [RHEA:17129]
Step 1 of 2: phosphoribosylformylglycinamidine synthase (EC 6.3.5.3); glutaminase (EC 3.5.1.2). Genes: purQ (CHO01_03660, A0A511F7L9)
  N(2)-formyl-N(1)-(5-phospho-beta-D-ribosyl)glycinamide + L-glutamine + ATP + H2O = 2-formamido-N(1)-(5-O-phospho-beta-D-ribosyl)acetamidine + L-glutamate + ADP + phosphate + H(+) [RHEA:17129]
  L-glutamine + H2O = L-glutamate + NH4(+) [RHEA:15889]
Step 2 of 2: phosphoribosylformylglycinamidine cyclo-ligase (EC 6.3.3.1). Genes: purM (CHO01_03280, A0A511F7G9)
  2-formamido-N(1)-(5-O-phospho-beta-D-ribosyl)acetamidine + ATP = 5-amino-1-(5-phospho-beta-D-ribosyl)imidazole + ADP + phosphate + H(+) [RHEA:23032]

Sub-pathway: 5-amino-1-(5-phospho-D-ribosyl)imidazole-4-carboxylate from 5-amino-1-(5-phospho-D-ribosyl)imidazole (N5-CAIR route)
Step 1 of 2: 5-(carboxyamino)imidazole ribonucleotide synthase (EC 6.3.4.18). Genes: purK (CHO01_34850, A0A511FGG9)
  5-amino-1-(5-phospho-beta-D-ribosyl)imidazole + hydrogencarbonate + ATP = 5-carboxyamino-1-(5-phospho-D-ribosyl)imidazole + ADP + phosphate + 2 H(+) [RHEA:19317]
Step 2 of 2: 5-(carboxyamino)imidazole ribonucleotide mutase (EC 5.4.99.18). Genes: purE (CHO01_34840, A0A511FKK0)
  5-carboxyamino-1-(5-phospho-D-ribosyl)imidazole + H(+) = 5-amino-1-(5-phospho-D-ribosyl)imidazole-4-carboxylate [RHEA:13193]

Sub-pathway: 5-amino-1-(5-phospho-D-ribosyl)imidazole-4-carboxamide from 5-amino-1-(5-phospho-D-ribosyl)imidazole-4-carboxylate
Step 1 of 2: phosphoribosylaminoimidazolesuccinocarboxamide synthase (EC 6.3.2.6). Genes: purC (CHO01_03830, A0A511FAI0)
  5-amino-1-(5-phospho-D-ribosyl)imidazole-4-carboxylate + L-aspartate + ATP = (2S)-2-[5-amino-1-(5-phospho-beta-D-ribosyl)imidazole-4-carboxamido]succinate + ADP + phosphate + 2 H(+) [RHEA:22628]

Sub-pathway: formate from 10-formyl-5,6,7,8-tetrahydrofolate
Step 1 of 1: formyltetrahydrofolate deformylase (EC 3.5.1.10). Genes: purU (CHO01_18100, A0A511FDL1)
  (6R)-10-formyltetrahydrofolate + H2O = (6S)-5,6,7,8-tetrahydrofolate + formate + H(+) [RHEA:19833]
